DUMP biosynthesis in Corynebacterium falsenii

Class: Pyrimidine metabolism. Proteins placed by automatic annotation (unreviewed entries).

Sub-pathway: dUMP from dCTP
Step 1 of 1: dCTP deaminase (dUMP-forming) (EC 3.5.4.30). Genes: dcd (D3M95_09080, A0A418Q5D3)
  dCTP + 2 H2O = dUMP + NH4(+) + diphosphate [RHEA:19205]

Sub-pathway: dUMP from dCTP (dUTP route)
Step 2 of 2: dUTP diphosphatase (EC 3.6.1.23). Genes: dut (D3M95_04405, A0A418Q8C4)
  dUTP + H2O = dUMP + diphosphate + H(+) [RHEA:10248]
